RNA processing > RNA 3'-end processing > mRNA polyadenylation
Cenchrus purpureus, MapMan bin assignment (PLAZA 5.0)

Identifier: 16.3.1
Parent bin: RNA processing > RNA 3'-end processing
Child terms with annotated genes: RNA processing > RNA 3'-end processing > mRNA polyadenylation > poly(A) RNA polymerase activity (27); RNA processing > RNA 3'-end processing > mRNA polyadenylation > Cleavage and Polyadenylation Specificity Factor (CPSF) complex (28); RNA processing > RNA 3'-end processing > mRNA polyadenylation > Cleavage Stimulatory Factor (CstF) complex (6); RNA processing > RNA 3'-end processing > mRNA polyadenylation > Cleavage Factor I (CF-Im) complex (5); RNA processing > RNA 3'-end processing > mRNA polyadenylation > Cleavage Factor II (CF-IIm) complex (8)

RNA processing > RNA 3'-end processing > mRNA polyadenylation > poly(A) RNA polymerase activity (27):
- GWHGAORA015965
- GWHGAORA025331
- GWHGAORA052766
- GWHGAORA006045
- GWHGAORA064753
- GWHGAORA023564
- GWHGAORA050004
- GWHGAORA040567
- GWHGAORA058953
- GWHGAORA062861
- GWHGAORA060806
- GWHGAORA028345
- GWHGAORA023252
- GWHGAORA056767
- GWHGAORA027324
- GWHGAORA049821
- GWHGAORA005809
- GWHGAORA016775
- GWHGAORA061450
- GWHGAORA034377
- GWHGAORA021665
- GWHGAORA023589
- GWHGAORA065267
- GWHGAORA055747
- GWHGAORA062831
- GWHGAORA056444
- GWHGAORA015944

RNA processing > RNA 3'-end processing > mRNA polyadenylation > Cleavage and Polyadenylation Specificity Factor (CPSF) complex (28):
- GWHGAORA029110
- GWHGAORA050212
- GWHGAORA047538
- GWHGAORA020604
- GWHGAORA026823
- GWHGAORA005762
- GWHGAORA008753
- GWHGAORA050058
- GWHGAORA044458
- GWHGAORA064667
- GWHGAORA030466
- GWHGAORA029700
- GWHGAORA040079
- GWHGAORA019476
- GWHGAORA057354
- GWHGAORA014129
- GWHGAORA031980
- GWHGAORA014159
- GWHGAORA030196
- GWHGAORA064666
- GWHGAORA018075
- GWHGAORA042321
- GWHGAORA030125
- GWHGAORA008199
- GWHGAORA008198
- GWHGAORA034986
- GWHGAORA055166
- GWHGAORA046242

RNA processing > RNA 3'-end processing > mRNA polyadenylation > Cleavage Stimulatory Factor (CstF) complex (6):
GWHGAORA003557 GWHGAORA011137 GWHGAORA019668 GWHGAORA034132 GWHGAORA038528 GWHGAORA050885

RNA processing > RNA 3'-end processing > mRNA polyadenylation > Cleavage Factor I (CF-Im) complex (5):
GWHGAORA002309, GWHGAORA011850, GWHGAORA020758, GWHGAORA063662, GWHGAORA063690

RNA processing > RNA 3'-end processing > mRNA polyadenylation > Cleavage Factor II (CF-IIm) complex (8):
GWHGAORA047516, GWHGAORA036023, GWHGAORA015875, GWHGAORA058862, GWHGAORA008780, GWHGAORA058887, GWHGAORA012847, GWHGAORA006620
